Pathway: Ubiquinone and other terpenoid-quinone biosynthesis - Kaistella faecalis
KEGG pathway cfae00130
Organism: Kaistella faecalis (Prokaryotes > Bacteria > Bacteroidota > Kaistella)
The steps and any description are KEGG's general ones. This genome's genes are matched to them by orthology.
Class: Metabolism > Metabolism of cofactors and vitamins

Menaquinone biosynthesis, chorismate (+ polyprenyl-PP) => menaquinol (module M00116, partly present)
Step 1: Chorismate <=> Isochorismate (R01717, EC 5.4.4.2). Catalysed by isochorismate synthase: LL667_03530.
Step 2: Isochorismate => 2-Succinyl-5-enolpyruvyl-6-hydroxy-3-cyclohexene-1-carboxylate. Isochorismate + 2-Oxoglutarate <=> 2-Succinyl-5-enolpyruvyl-6-hydroxy-3-cyclohexene-1-carboxylate + CO2 (R08165, EC 2.2.1.9). Catalysed by 2-succinyl-5-enolpyruvyl-6-hydroxy-3-cyclohexene-1-carboxylate synthase: menD (LL667_06380).
Step 3: 2-Succinyl-5-enolpyruvyl-6-hydroxy-3-cyclohexene-1-carboxylate => (1R,6R)-6-Hydroxy-2-succinylcyclohexa-2,4-diene-1-carboxylate. Reaction R08166. No gene is listed for this step.
Step 4: (1R,6R)-6-Hydroxy-2-succinylcyclohexa-2,4-diene-1-carboxylate => 2-Succinylbenzoate. 2-Succinylbenzoate + H2O <=> (1R,6R)-6-Hydroxy-2-succinylcyclohexa-2,4-diene-1-carboxylate (R04031, EC 4.2.1.113). Catalysed by o-succinylbenzoate synthase: menC (LL667_09270).
Step 5: 2-Succinylbenzoate => 2-Succinylbenzoyl-CoA. ATP + 2-Succinylbenzoate + CoA <=> AMP + Diphosphate + 2-Succinylbenzoyl-CoA (R04030, EC 6.2.1.26). Catalysed by o-succinylbenzoate---CoA ligase: LL667_08195.
Step 6: 2-Succinylbenzoyl-CoA <=> 1,4-Dihydroxy-2-naphthoyl-CoA. 2-Succinylbenzoyl-CoA <=> 1,4-Dihydroxy-2-naphthoyl-CoA + H2O (R07263, EC 4.1.3.36). Catalysed by naphthoate synthase: LL667_01375.
Step 7: 1,4-Dihydroxy-2-naphthoyl-CoA => 1,4-Dihydroxy-2-naphthoate. 1,4-Dihydroxy-2-naphthoyl-CoA + H2O <=> 1,4-Dihydroxy-2-naphthoate + CoA (R07262, EC 3.1.2.28). Catalysed by 1,4-dihydroxy-2-naphthoyl-CoA hydrolase: LL667_03535.
Step 8: 1,4-Dihydroxy-2-naphthoate + all-trans-Polyprenyl diphosphate => Demethylmenaquinol. all-trans-Polyprenyl diphosphate + 1,4-Dihydroxy-2-naphthoate <=> Demethylmenaquinol + Diphosphate + CO2 (R10757, EC 2.5.1.74). Catalysed by 1,4-dihydroxy-2-naphthoate polyprenyltransferase: menA (LL667_01370).
Step 9: Demethylmenaquinol => Menaquinol. Demethylmenaquinol + S-Adenosyl-L-methionine <=> Menaquinol + S-Adenosyl-L-homocysteine (R09736, EC 2.1.1.163). Catalysed by demethylmenaquinone methyltransferase / 2-methoxy-6-polyprenyl-1,4-benzoquinol methylase: ubiE (LL667_10090).

Further reactions
2-Methoxy-6-all-trans-polyprenyl-1,4-benzoquinol => 5-Methoxy-2-methyl-3-(all-trans-polyprenyl)benzene-1,4-diol. S-Adenosyl-L-methionine + 2-Methoxy-6-all-trans-polyprenyl-1,4-benzoquinol <=> S-Adenosyl-L-homocysteine + 5-Methoxy-2-methyl-3-(all-trans-polyprenyl)benzene-1,4-diol (R09737, EC 2.1.1.201). Catalysed by demethylmenaquinone methyltransferase / 2-methoxy-6-polyprenyl-1,4-benzoquinol methylase: ubiE.
3-(4-Hydroxyphenyl)pyruvate => Homogentisate. 3-(4-Hydroxyphenyl)pyruvate + Oxygen <=> Homogentisate + CO2 (R02521, EC 1.13.11.27). Catalysed by 4-hydroxyphenylpyruvate dioxygenase: hppD (LL667_09675).
2-Polyprenyl-6-methoxy-1,4-benzoquinone + S-Adenosyl-L-methionine <=> 2-Polyprenyl-3-methyl-6-methoxy-1,4-benzoquinone + S-Adenosyl-L-homocysteine (R08774). Catalysed by demethylmenaquinone methyltransferase / 2-methoxy-6-polyprenyl-1,4-benzoquinol methylase: ubiE.
